Bifidobacterium dentium MB0224
==============================

Carbohydrate-active enzymes of this genome, by CAZy family (locus or protein name [GenBank protein]).
Taxonomy ID: 1689
Lineage: cellular organisms; Bacteria; Bacillati; Actinomycetota; Actinomycetes; Bifidobacteriales; Bifidobacteriaceae; Bifidobacterium
Glycoside Hydrolases (GH) in 87 proteins; GlycosylTransferases (GT) in 44 proteins; Carbohydrate Esterases (CE) in 5 proteins; Carbohydrate-Binding Modules (CBM) in 15 proteins

GH1
  AB4914_06925 [XTQ23971.1]
  AB4914_00680 [XTQ24939.1]
GH2
  AB4914_11125 [XTQ24742.1]
  AB4914_01175 [XTQ25029.1]
  AB4914_00700 [XTQ24943.1]
  AB4914_02975 [XTQ25355.1]
  AB4914_03485 [XTQ25446.1]
  AB4914_02525 [XTQ25274.1]
  AB4914_02950 [XTQ25350.1]
GH3
  AB4914_08935 [XTQ24341.1]
  AB4914_02830 [XTQ25328.1]
  AB4914_01105 [XTQ25018.1]
  AB4914_02515 [XTQ25272.1]
  AB4914_11455 [XTQ24795.1]
  AB4914_01165 [XTQ25027.1]
  AB4914_11460 [XTQ24796.1]
  AB4914_11485 [XTQ24798.1]
  AB4914_03410 [XTQ25432.1]
  AB4914_03325 [XTQ25416.1]
  AB4914_03345 [XTQ25846.1]
GH5
  AB4914_03315 [XTQ25414.1]
  AB4914_02845 [XTQ25331.1]
GH5+CBM46
  AB4914_02840 [XTQ25330.1]
GH13
  AB4914_02570 [XTQ25283.1]
  AB4914_09665 [XTQ24472.1]
  AB4914_11300 [XTQ24767.1]
  AB4914_00615 [XTQ24927.1]
  AB4914_11305 [XTQ25930.1]
  AB4914_08510 [XTQ24267.1]
  AB4914_02585 [XTQ25284.1]
  AB4914_10455 [XTQ24621.1]
  AB4914_00605 (GtfA) [XTQ24925.1]
GH13+CBM25+CBM41+CBM41+CBM48+GH13
  AB4914_06390 (PulA) [XTQ23872.1]
GH23
  AB4914_06690 [XTQ23927.1]
GH25
  AB4914_10840 [XTQ24693.1]
GH26
  AB4914_02920 [XTQ25346.1]
GH26+CBM23+CBM23
  AB4914_04660 [XTQ25661.1]
GH27
  AB4914_03065 (fragment) [XTQ25844.1]
GH29
  AB4914_11105 (fragment) [XTQ24738.1]
  AB4914_02825 [XTQ25327.1]
  AB4914_11110 (fragment) [XTQ24739.1]
GH30
  AB4914_03305 [XTQ25413.1]
GH31
  AB4914_02795 (YicI) [XTQ25321.1]
  AB4914_06275 [XTQ23854.1]
  AB4914_02835 (YicI) [XTQ25329.1]
  AB4914_02665 [XTQ25297.1]
GH32
  AB4914_03680 [XTQ25482.1]
  AB4914_02725 [XTQ25308.1]
GH33
  AB4914_10215 [XTQ24574.1]
GH36
  AB4914_01200 [XTQ25034.1]
  AB4914_00745 [XTQ24951.1]
  AB4914_11350 [XTQ24776.1]
  AB4914_03025 [XTQ25364.1]
  AB4914_09040 [XTQ24361.1]
GH42
  AB4914_02855 [XTQ25333.1]
  AB4914_03290 [XTQ25410.1]
  AB4914_01760 [XTQ25136.1]
  AB4914_08370 [XTQ24240.1]
GH43
  AB4914_01265 [XTQ25046.1]
  AB4914_08650 [XTQ24291.1]
  AB4914_03055 [XTQ25370.1]
  AB4914_01255 [XTQ25044.1]
  AB4914_01250 [XTQ25043.1]
  AB4914_00730 [XTQ24948.1]
  AB4914_03000 [XTQ25360.1]
  AB4914_03005 (fragment) [XTQ25361.1]
  AB4914_01245 [XTQ25042.1]
GH43+CBM91
  AB4914_08625 [XTQ24286.1]
  AB4914_03320 [XTQ25415.1]
  AB4914_02850 [XTQ25332.1]
GH51
  AB4914_03070 [XTQ25372.1]
GH53+GH53
  AB4914_10805 [XTQ24686.1]
GH77
  AB4914_09380 (MalQ) [XTQ24425.1]
GH78
  AB4914_00880 [XTQ24976.1]
GH94
  AB4914_02915 [XTQ25345.1]
GH95
  AB4914_11115 [XTQ24740.1]
GH121
  AB4914_03215 (Hypba2) [XTQ25397.1]
GH125
  AB4914_04340 [XTQ25603.1]
GH127
  AB4914_03015 [XTQ25843.1]
  AB4914_03210 [XTQ25396.1]
GH172
  AB4914_02720 [XTQ25307.1]
  AB4914_02770 [XTQ25316.1]
GHnc
  AB4914_04125 [XTQ25569.1]
GT2
  AB4914_02060 [XTQ25192.1]
  AB4914_08755 [XTQ24311.1]
  AB4914_01000 [XTQ24998.1]
  AB4914_08745 [XTQ24309.1]
  AB4914_10865 [XTQ25923.1]
  AB4914_02020 [XTQ25184.1]
  AB4914_02075 (fragment) [XTQ25195.1]
  AB4914_02015 [XTQ25183.1]
  AB4914_02250 [XTQ25227.1]
  AB4914_10800 [XTQ24685.1]
  AB4914_10750 [XTQ24676.1]
  AB4914_02135 [XTQ25207.1]
  AB4914_10825 [XTQ24690.1]
  AB4914_10745 [XTQ24675.1]
  AB4914_10715 [XTQ24669.1]
  AB4914_10710 [XTQ24668.1]
  AB4914_02090 (fragment) [XTQ25198.1]
  AB4914_02040 [XTQ25188.1]
  AB4914_02035 [XTQ25187.1]
  AB4914_01940 [XTQ25170.1]
  AB4914_02130 (fragment) [XTQ25206.1]
  AB4914_02145 [XTQ25208.1]
  AB4914_10755 [XTQ24677.1]
GT4
  AB4914_02000 [XTQ25180.1]
  AB4914_02030 [XTQ25186.1]
  AB4914_01945 (Cps2T) [XTQ25171.1]
  AB4914_02155 [XTQ25210.1]
  AB4914_06145 (GlgA) [XTQ23828.1]
  AB4914_02010 [XTQ25182.1]
  AB4914_08035 [XTQ24181.1]
  AB4914_05670 [XTQ23746.1]
  AB4914_02025 [XTQ25185.1]
GT14
  AB4914_02065 [XTQ25193.1]
GT28
  AB4914_04310 [XTQ25599.1]
GT35
  AB4914_00150 [XTQ24838.1]
GT39
  AB4914_02925 [XTQ25841.1]
GT51
  AB4914_01285 [XTQ25050.1]
  AB4914_02235 [XTQ25224.1]
GT111
  AB4914_10725 [XTQ24671.1]
GT119
  AB4914_00205 [XTQ24849.1]
  AB4914_04305 [XTQ25598.1]
GT122
  AB4914_02140 (fragment) [XTQ25831.1]
GT131
  AB4914_10700 [XTQ24666.1]
GTnc
  AB4914_07285 [XTQ24041.1]
CE2
  AB4914_00675 [XTQ24938.1]
CE4
  AB4914_00515 [XTQ24907.1]
CE9
  AB4914_10930 (NagA) [XTQ24708.1]
  AB4914_10220 [XTQ24575.1]
CE20
  AB4914_00670 [XTQ24937.1]
CBM13
  AB4914_10870 [XTQ24698.1]
  AB4914_10875 (fragment) [XTQ25924.1]
CBM48+GH13
  AB4914_02605 [XTQ25287.1]
  AB4914_07250 (GlgB) [XTQ24034.1]
  AB4914_06565 (GlgX) [XTQ25887.1]
  AB4914_09365 (GlgX) [XTQ24422.1]
CBM50
  AB4914_04245 [XTQ25590.1]